Pathway: One carbon pool by folate - Aeromonas simiae
KEGG pathway asim00670
Organism: Aeromonas simiae (Prokaryotes > Bacteria > other Gammaproteobacteria > Aeromonas)
Genes are placed on KEGG's reference pathway by orthology. The organism may not use every step.
Class: Metabolism > Metabolism of cofactors and vitamins

[C1-unit interconversion, prokaryotes (module M00140, complete in this genome)]
1. Tetrahydrofolate <=> 5,10-Methylenetetrahydrofolate. 5,10-Methylenetetrahydrofolate + Glycine + H2O <=> Tetrahydrofolate + L-Serine (R00945, EC 2.1.2.1). Catalysed by glycine hydroxymethyltransferase: FE240_04175.
2. 5,10-Methylenetetrahydrofolate <=> 5,10-Methenyltetrahydrofolate. 5,10-Methylenetetrahydrofolate + NADP+ <=> 5,10-Methenyltetrahydrofolate + NADPH (R01220, EC 1.5.1.5). Catalysed by methylenetetrahydrofolate dehydrogenase (NADP+) / methenyltetrahydrofolate cyclohydrolase: folD (FE240_05470).
3. 5,10-Methenyltetrahydrofolate <=> 10-Formyltetrahydrofolate. 5,10-Methenyltetrahydrofolate + H2O <=> 10-Formyltetrahydrofolate + H+ (R01655, EC 3.5.4.9). Catalysed by methylenetetrahydrofolate dehydrogenase (NADP+) / methenyltetrahydrofolate cyclohydrolase: folD.
4. 10-Formyltetrahydrofolate <=> Tetrahydrofolate. Tetrahydrofolate + Formate + ATP <=> ADP + Orthophosphate + 10-Formyltetrahydrofolate (R00943, EC 6.3.4.3). Catalysed by formate--tetrahydrofolate ligase: FE240_09830.

[Methionine degradation (module M00035, partly present)]
1. L-Methionine => S-Adenosyl-L-methionine. Orthophosphate + Diphosphate + S-Adenosyl-L-methionine <=> ATP + L-Methionine + H2O (R00177, EC 2.5.1.6). Catalysed by S-adenosylmethionine synthetase: FE240_13355.
2. S-Adenosyl-L-methionine => S-Adenosyl-L-homocysteine. Reaction R04858. No gene is listed for this step.
3. S-Adenosyl-L-homocysteine => L-Homocysteine. S-Adenosyl-L-homocysteine + H2O <=> Adenosine + L-Homocysteine (R00192, EC 3.13.2.1). Catalysed by adenosylhomocysteinase: FE240_09815.
4. L-Serine + L-Homocysteine => L-Cystathionine. Reaction R01290. No gene is listed for this step.

[Further reactions]
- 5-Methyltetrahydrofolate <=> Tetrahydrofolate. 5-Methyltetrahydrofolate + L-Homocysteine <=> Tetrahydrofolate + L-Methionine (R00946, EC 2.1.1.13). Catalysed by 5-methyltetrahydrofolate--homocysteine methyltransferase: metH (FE240_16370).
- Tetrahydrofolate <=> 5,10-Methylenetetrahydrofolate. [Protein]-S8-aminomethyldihydrolipoyllysine + Tetrahydrofolate <=> Dihydrolipoylprotein + 5,10-Methylenetetrahydrofolate + Ammonia (R04125, EC 2.1.2.10). Catalysed by glycine cleavage system T protein (aminomethyltransferase): gcvT (FE240_10115).
- 5,10-Methylenetetrahydrofolate <=> Dihydrofolate. dUMP + 5,10-Methylenetetrahydrofolate <=> Dihydrofolate + dTMP (R02101, EC 2.1.1.45). Catalysed by thymidylate synthase: thyA (FE240_16000).
- Dihydrofolate <=> Tetrahydrofolate. Tetrahydrofolate + NAD+ <=> Dihydrofolate + NADH + H+ (R00936, EC 1.5.1.3). Catalysed by dihydrofolate reductase: folA (FE240_01430); dihydromonapterin reductase / dihydrofolate reductase: FE240_02165; dihydrofolate reductase (trimethoprim resistance protein): FE240_15580.
- Dihydrofolate <=> Tetrahydrofolate. Tetrahydrofolate + NADP+ <=> Dihydrofolate + NADPH + H+ (R00939, EC 1.5.1.3). Catalysed by dihydrofolate reductase: folA; dihydromonapterin reductase / dihydrofolate reductase: FE240_02165; dihydrofolate reductase (trimethoprim resistance protein): FE240_15580.
- 5,10-Methylenetetrahydrofolate => 5-Methyltetrahydrofolate. 5-Methyltetrahydrofolate + NAD+ <=> 5,10-Methylenetetrahydrofolate + NADH + H+ (R07168, EC 1.5.1.54). Catalysed by methylenetetrahydrofolate reductase (NADH): metF (FE240_15805).
- 5,10-Methenyltetrahydrofolate => Folinic acid. Folinic acid <=> 5,10-Methenyltetrahydrofolate + H2O (R02300, EC 2.1.2.10). Catalysed by glycine cleavage system T protein (aminomethyltransferase): gcvT.
- Folinic acid => 5,10-Methenyltetrahydrofolate. ATP + Folinic acid + H+ <=> ADP + Orthophosphate + 5,10-Methenyltetrahydrofolate (R02301, EC 6.3.3.2). Catalysed by 5-formyltetrahydrofolate cyclo-ligase: FE240_11255.
- 5,10-Methenyltetrahydrofolate => Tetrahydrofolate. 5'-Phosphoribosylglycinamide + 5,10-Methenyltetrahydrofolate + H2O <=> 5'-Phosphoribosyl-N-formylglycinamide + Tetrahydrofolate (R04326, EC 2.1.2.2). Catalysed by phosphoribosylglycinamide formyltransferase 1: purN (FE240_10190).
- 10-Formyltetrahydrofolate => Tetrahydrofolate. 10-Formyltetrahydrofolate + H2O <=> Formate + Tetrahydrofolate (R00944, EC 3.5.1.10). Catalysed by formyltetrahydrofolate deformylase: purU (FE240_05145).
- 10-Formyltetrahydrofolate <=> Tetrahydrofolate. 10-Formyltetrahydrofolate + 5'-Phosphoribosylglycinamide <=> Tetrahydrofolate + 5'-Phosphoribosyl-N-formylglycinamide (R04325, EC 2.1.2.2). Catalysed by phosphoribosylglycinamide formyltransferase 1: purN.
- 10-Formyltetrahydrofolate <=> Tetrahydrofolate. 10-Formyltetrahydrofolate + 1-(5'-Phosphoribosyl)-5-amino-4-imidazolecarboxamide <=> Tetrahydrofolate + 1-(5'-Phosphoribosyl)-5-formamido-4-imidazolecarboxamide (R04560, EC 2.1.2.3). Catalysed by phosphoribosylaminoimidazolecarboxamide formyltransferase / IMP cyclohydrolase: purH (FE240_00965).
- Folate => Tetrahydrofolate. Tetrahydrofolate + 2 NAD+ <=> Folate + 2 NADH + 2 H+ (R00937, EC 1.5.1.3). Catalysed by dihydrofolate reductase: folA; dihydrofolate reductase (trimethoprim resistance protein): FE240_15580.
- Folate => Tetrahydrofolate. Tetrahydrofolate + 2 NADP+ <=> Folate + 2 NADPH + 2 H+ (R00940, EC 1.5.1.3). Catalysed by dihydrofolate reductase: folA; dihydrofolate reductase (trimethoprim resistance protein): FE240_15580.
- Folate <=> Dihydrofolate. Dihydrofolate + NAD+ <=> Folate + NADH + H+ (R02235, EC 1.5.1.3). Catalysed by dihydrofolate reductase: folA; dihydrofolate reductase (trimethoprim resistance protein): FE240_15580.
- Folate <=> Dihydrofolate. Dihydrofolate + NADP+ <=> Folate + NADPH + H+ (R02236, EC 1.5.1.3). Catalysed by dihydrofolate reductase: folA; dihydrofolate reductase (trimethoprim resistance protein): FE240_15580.

[Other genes on the map]
- gcvP (FE240_10105): aminomethyl-transferring glycine dehydrogenase [K00281; EC 1.4.4.2]
- lpdA (FE240_14110): dihydrolipoyl dehydrogenase [K00382; EC 1.8.1.4]
- gcvH (FE240_10110): glycine cleavage system protein GcvH [K02437]

[Modules complete in this genome]
- Tetrahydrofolate biosynthesis, GTP => THF (M00126)
- C1-unit interconversion, prokaryotes (M00140)
- Glycine cleavage system (M00621)
